EMBL GEMs Campylobacter hepaticus HV10: Folate biosynthesis
Organism: Campylobacter hepaticus HV10
3 reactions and 2 genes.
The model file names no subsystems; reactions are grouped by the subsystem or pathway that their identifiers have in BiGG, VMH, KEGG or MetaCyc, so a group may be only a fragment of its pathway.

1. Dihydroneopterin aldolase (DHNPA_1)
   Dihydroneopterin => Glycolaldehyde + 2 Amino 4 hydroxy 6 hydroxymethyl 7 8 dihydropteridine  (cytosol)

2. Dihydropteroate synthase (DHPS)
   4-Aminobenzoate + 2 Amino 4 hydroxy 6 hydroxymethyl 7 8 dihydropteridine => Dihydropteroate + H2O  (cytosol)
   Genes: folP

3. PABB, EC 2.6.1.85
   Chorismate + Ammonium => 4-amino-4-deoxychorismate + H2O  (cytosol)
   Genes: A2J15_RS02500

Genes: folP, A2J15_RS02500